Ascorbate and aldarate metabolism in Cupriavidus nantongensis
Subsystem of 1796606.3 (emmamglass/ProbioticsAndWomensHealth), a genome-scale metabolic model of Cupriavidus nantongensis. It holds 10 reactions and 19 genes.
The model file names no subsystems; reactions are grouped by the subsystem or pathway that their identifiers have in BiGG, VMH, KEGG or MetaCyc, so a group may be only a fragment of its pathway.
The model names genes by KEGG entries, such as amon:H9L24_13245. These are probably homologs, not this organism's own genes.

- L-Gulonolactone + H2O <-> Gulonate + H+ in the cytosol. L-Gulono-1,4-lactone lactonohydrolase (EC 3.1.1.17, 3.1.1.25), encoded by amon:H9L24_13245 or cti:RALTA_B1942.
- Glucurone + 2 H2O + NAD <-> D-Glucarate + NADH + 3 H+ in the cytosol. D-Glucuronolactone:NAD+ oxidoreductase (EC 1.2.1.3), encoded by bmec:WJ16_21300 or abf:AMK58_28055 or bxe:Bxe_A0172 or sld:T261_0279 or cti:RALTA_A1609 or cti:RALTA_A2801 or cti:RALTA_B1334 or cbw:RR42_s1907 or cti:RALTA_A0731.
- D-Glucarate <-> 5-Dehydro-4-deoxy-D-glucarate + H2O in the cytosol. D-Glucarate hydro-lyase (EC 4.2.1.40), encoded by reh:H16_B0127.
- 5-Dehydro-4-deoxy-D-glucarate + H+ -> H2O + CO2 + 2,5-Dioxopentanoate in the cytosol. 5-Dehydro-4-deoxy-D-glucarate hydro-lyase (decarboxylating) (EC 4.2.1.41), encoded by cti:RALTA_B0137.
- D-Glucarate <-> 2-Dehydro-3-deoxy-D-glucarate + H2O in the cytosol. D-glucarate hydro-lyase (EC 4.2.1.40), encoded by reh:H16_B0127.
- L-Galactose + NAD <-> L-Galactono-1,4-lactone + NADH + H+ in the cytosol. L-Galactose:Nad+ 1-Oxidoreductase (EC 1.1.1.122, 1.1.1.316), encoded by bri:FDF13_08190 or pleo:OHA_1_01099.
- D-Mucic acid -> H2O + 5-Dehydro-4-deoxy-D-glucarate in the cytosol. D-galactarate hydro-lyase (EC 4.2.1.42), encoded by cti:RALTA_B0782.
- L-Ascorbate 6-phosphate + H2O <-> 3-keto-L-gulonate-6-phosphate in the cytosol. L-ascorbate 6-phosphate lactonase (EC 3.1.1.-), encoded by obj:EIO64_08655.
- L-Arabinonate -> H2O + 2-Dehydro-3-deoxy-L-pentonate in the cytosol. L-Arabinonate hydro-lyase (EC 4.2.1.25), encoded by cti:RALTA_B0226.
- 2-Dehydro-3-deoxy-L-pentonate -> H2O + 2,5-Dioxopentanoate in the cytosol. 2-Dehydro-3-deoxy-L-arabinonate hydro-lyase (EC 4.2.1.141, 4.2.1.43), encoded by cti:RALTA_B0220.